Organism: Lactonifactor longoviformis DSM 17459. Proteins placed by automatic annotation (unreviewed entries).

Sub-pathway: AMP from IMP
Step 1 of 2: adenylosuccinate synthase (EC 6.3.4.4). Genes: purA (SAMN02745158_00704, A0A1M4U2V2)
  IMP + L-aspartate + GTP = N(6)-(1,2-dicarboxyethyl)-AMP + GDP + phosphate + 2 H(+) [RHEA:15753]
Step 2 of 2: adenylosuccinate lyase (EC 4.3.2.2). Genes: SAMN02745158_00707 (A0A1M4U341)
  (2S)-2-[5-amino-1-(5-phospho-beta-D-ribosyl)imidazole-4-carboxamido]succinate = 5-amino-1-(5-phospho-beta-D-ribosyl)imidazole-4-carboxamide + fumarate [RHEA:23920]
  N(6)-(1,2-dicarboxyethyl)-AMP = fumarate + AMP [RHEA:16853]

Pathway: AMP biosynthesis via de novo pathway (purine metabolism) in Lactonifactor longoviformis DSM 17459.
